A KEGG organism pathway
Organism: Halobacterium sp. DL1 (Prokaryotes > Archaea > Methanobacteriota > Halobacterium)
The steps and any description are KEGG's general ones. This genome's genes are matched to them by orthology.

Reaction sequence 1
(1) L-Glutamate => LysW-L-glutamate. L-Glutamate + alpha-Aminoadipate carrier protein LysW + ATP <=> LysW-L-glutamate + ADP + Orthophosphate (R10929, EC 6.3.2.60). Catalysed by glutamate---[amino group carrier protein] ligase: HALDL1_01655.
(2) LysW-L-glutamate => LysW-L-glutamyl 5-phosphate. LysW-L-glutamate + ATP <=> LysW-L-glutamyl 5-phosphate + ADP (R10930, EC 2.7.2.19). Catalysed by [amino group carrier protein]-L-2-aminoadipate/L-glutamate 6-kinase: HALDL1_01645.
(3) LysW-L-glutamyl 5-phosphate => LysW-L-glutamate 5-semialdehyde. LysW-L-glutamyl 5-phosphate + NADPH + H+ <=> LysW-L-glutamate 5-semialdehyde + NADP+ + Orthophosphate (R10931, EC 1.2.1.106). Catalysed by [amino group carrier protein]-6-phospho-L-2-aminoadipate/5-phospho-L-glutamate reductase: HALDL1_01650.
(4) LysW-L-glutamate 5-semialdehyde => LysW-L-ornithine. LysW-L-glutamate 5-semialdehyde + L-Glutamate <=> LysW-L-ornithine + 2-Oxoglutarate (R10932, EC 2.6.1.-). Catalysed by [amino-group carrier protein]-gamma-(L-lysyl/L-ornithyl)-L-glutamate aminotransferase: HALDL1_01640.
(5) LysW-L-ornithine => L-Ornithine. LysW-L-ornithine + H2O <=> L-Ornithine + alpha-Aminoadipate carrier protein LysW (R10933, EC 3.5.1.132). Catalysed by [amino group carrier protein]-lysine/ornithine hydrolase: HALDL1_01635.

Reaction sequence 2
(1) Carbamoyl phosphate + L-Ornithine => L-Citrulline. Carbamoyl phosphate + L-Ornithine <=> Orthophosphate + L-Citrulline (R01398, EC 2.1.3.3). Catalysed by ornithine carbamoyltransferase: HALDL1_01630.
(2) L-Citrulline + L-Aspartate => N-(L-Arginino)succinate. ATP + L-Citrulline + L-Aspartate <=> AMP + Diphosphate + N-(L-Arginino)succinate (R01954, EC 6.3.4.5). Catalysed by argininosuccinate synthase: HALDL1_01670.
(3) N-(L-Arginino)succinate => L-Arginine + Fumarate. N-(L-Arginino)succinate <=> Fumarate + L-Arginine (R01086, EC 4.3.2.1). Catalysed by argininosuccinate lyase: HALDL1_01665.

Reaction sequence 3 (genes listed for only part of it)
(1) Ammonia => L-Glutamine. ATP + L-Glutamate + Ammonia <=> ADP + Orthophosphate + L-Glutamine (R00253, EC 6.3.1.2). Catalysed by glutamine synthetase: HALDL1_15330.
(2) L-Glutamine => Carbamoyl phosphate. 2 ATP + L-Glutamine + HCO3- + H2O <=> 2 ADP + Orthophosphate + L-Glutamate + Carbamoyl phosphate (R00575, EC 6.3.5.5). Catalysed by carbamoyl-phosphate synthase large subunit: HALDL1_14100; carbamoyl-phosphate synthase small subunit: HALDL1_14110.
(3) Carbamoyl phosphate => L-Citrulline. Reaction R01398 (HALDL1_01630), as in step 1 of reaction sequence 2.
(4) L-Citrulline => N-(L-Arginino)succinate. Reaction R01954 (HALDL1_01670), as in step 2 of reaction sequence 2.
(5) N-(L-Arginino)succinate => L-Arginine. Reaction R01086 (HALDL1_01665), as in step 3 of reaction sequence 2.
(6) L-Arginine => CO2 + Ammonia. Reaction R13308. No gene is listed for this step.

Further reactions
  N-Acetyl-L-citrulline => L-Citrulline. N-Acetyl-L-citrulline + H2O <=> Acetate + L-Citrulline (R09107, EC 3.5.1.16). Catalysed by acetylornithine deacetylase: HALDL1_02545, HALDL1_03125.
  N-Acetylornithine => L-Ornithine. N-Acetylornithine + H2O <=> Acetate + L-Ornithine (R00669, EC 3.5.1.16). Catalysed by acetylornithine deacetylase: HALDL1_02545, HALDL1_03125.
  L-Arginine => L-Ornithine + Urea. L-Arginine + H2O <=> L-Ornithine + Urea (R00551, EC 3.5.3.1). Catalysed by arginase: HALDL1_08630.
  L-Glutamate <=> Ammonia. L-Glutamate + NAD+ + H2O <=> 2-Oxoglutarate + Ammonia + NADH + H+ (R00243, EC 1.4.1.3). Catalysed by glutamate dehydrogenase (NAD(P)+): HALDL1_07330, HALDL1_07770.
  L-Glutamate <=> Ammonia. L-Glutamate + NADP+ + H2O <=> 2-Oxoglutarate + Ammonia + NADPH + H+ (R00248, EC 1.4.1.3). Catalysed by glutamate dehydrogenase (NAD(P)+): HALDL1_07330, HALDL1_07770.
  L-Glutamine => Ammonia. L-Glutamine + H2O <=> L-Glutamate + Ammonia (R00256, EC 3.5.1.2, 6.3.5.5). Catalysed by carbamoyl-phosphate synthase large subunit: HALDL1_14100; carbamoyl-phosphate synthase small subunit: HALDL1_14110; phosphoribosylformylglycinamidine synthase subunit PurQ / glutaminase: HALDL1_14695.
  Urea => Ammonia + HCO3-. Urea + 2 H2O <=> HCO3- + 2 Ammonia (R13420, EC 3.5.1.5). Catalysed by urease subunit alpha: ureC (HALDL1_02600); urease subunit beta: HALDL1_02595; urease subunit gamma: HALDL1_02605.
  2-Oxoglutarate => L-Glutamate. L-Aspartate + 2-Oxoglutarate <=> Oxaloacetate + L-Glutamate (R00355, EC 2.6.1.1). Catalysed by aspartate aminotransferase: HALDL1_06655, HALDL1_07340.

Other genes on the map
  HALDL1_01660: biosynthetic carrier protein [K05826]

Compounds on the reference map, across all species
CO2; Ammonia; L-Glutamate; 2-Oxoglutarate; L-Aspartate; L-Arginine; L-Glutamine; L-Ornithine; Urea; Fumarate; Carbamoyl phosphate; HCO3-; L-Citrulline; N-Acetylornithine; N-Acetyl-L-glutamate; Urea-1-carboxylate; N-Acetyl-L-glutamate 5-semialdehyde; N-(L-Arginino)succinate; N-Acetyl-L-glutamate 5-phosphate; N-Acetyl-L-citrulline; LysW-L-glutamate; LysW-L-glutamyl 5-phosphate; LysW-L-glutamate 5-semialdehyde; LysW-L-ornithine

Name of this pathway: Arginine biosynthesis - Halobacterium sp. DL1
KEGG pathway hdl00220
Class: Metabolism > Amino acid metabolism

Modules complete in this genome
  Ornithine biosynthesis, mediated by LysW, glutamate => ornithine (M00763)
  Arginine biosynthesis, ornithine => arginine (M00844)

Related pathways
  Citrate cycle (TCA cycle); Pyrimidine metabolism; Alanine, aspartate and glutamate metabolism; Arginine and proline metabolism; D-Amino acid metabolism; Nitrogen metabolism
